AALP_AA1G009000 targets
Arabis alpina, PlantRegMap

Method: promoter motif matches that lie in conserved elements or pass the FunTFBS conservation filter

Targets with a functional binding site (FunTFBS) (13):
AALP_AA1G136900, AALP_AA2G112200, AALP_AA2G248700, AALP_AA3G121600, AALP_AA3G121700, AALP_AA3G246900, AALP_AA4G127400, AALP_AA6G006700, AALP_AA6G006800, AALP_AA6G203700, AALP_AA8G058500, AALP_AA8G408100, AALP_AAs42393U000600

Targets with a motif in a conserved element (77):
AALP_AA1G016800, AALP_AA1G071700, AALP_AA1G147100, AALP_AA1G159500, AALP_AA1G193900, AALP_AA1G220300, AALP_AA1G222600, AALP_AA1G235200, AALP_AA1G235300, AALP_AA1G282400, AALP_AA1G321500, AALP_AA2G024200, AALP_AA2G054100, AALP_AA2G125900, AALP_AA2G194200, AALP_AA2G256100, AALP_AA3G021600, AALP_AA3G074900, AALP_AA3G078900, AALP_AA3G102400, AALP_AA3G102500, AALP_AA3G121300, AALP_AA3G143600, AALP_AA3G177300, AALP_AA3G210300,
AALP_AA3G210500, AALP_AA3G217500, AALP_AA3G290300, AALP_AA3G310300, AALP_AA3G326800, AALP_AA4G086000, AALP_AA4G157100, AALP_AA5G112200, AALP_AA5G173100, AALP_AA5G204800, AALP_AA5G234100, AALP_AA6G103400, AALP_AA6G125700, AALP_AA6G130500, AALP_AA6G163100, AALP_AA6G237200, AALP_AA6G295100, AALP_AA6G316200, AALP_AA6G336100, AALP_AA6G357500, AALP_AA7G022300, AALP_AA7G039500, AALP_AA7G081700, AALP_AA7G158700, AALP_AA7G182500,
AALP_AA7G221100, AALP_AA7G230600, AALP_AA8G041600, AALP_AA8G049600, AALP_AA8G052800, AALP_AA8G052900, AALP_AA8G088900, AALP_AA8G102400, AALP_AA8G121200, AALP_AA8G143900, AALP_AA8G144400, AALP_AA8G173900, AALP_AA8G213700, AALP_AA8G225300, AALP_AA8G240900, AALP_AA8G275000, AALP_AA8G275600, AALP_AA8G284800, AALP_AA8G321700, AALP_AA8G342700, AALP_AA8G342800, AALP_AA8G378400, AALP_AA8G455700, AALP_AA8G491100, AALP_AA8G497500,
AALP_AA8G505600, AALP_AAs64068U000100
